Pathway: Valine, leucine and isoleucine degradation - Sulfurimonas denitrificans
KEGG pathway tdn00280
Organism: Sulfurimonas denitrificans (Prokaryotes > Bacteria > Campylobacterota > Sulfurimonas)
Derived from the reference map by orthology, which does not show that the pathway is active here.
Class: Metabolism > Amino acid metabolism

## Reactions
L-Leucine <=> 4-Methyl-2-oxopentanoate. L-Leucine + 2-Oxoglutarate <=> 4-Methyl-2-oxopentanoate + L-Glutamate (R01090, EC 2.6.1.42). Catalysed by branched-chain amino acid aminotransferase: Suden_1877.
L-Valine <=> 3-Methyl-2-oxobutanoic acid. L-Valine + 2-Oxoglutarate <=> 3-Methyl-2-oxobutanoic acid + L-Glutamate (R01214, EC 2.6.1.42). Catalysed by branched-chain amino acid aminotransferase: Suden_1877.
L-Isoleucine <=> (S)-3-Methyl-2-oxopentanoic acid. L-Isoleucine + 2-Oxoglutarate <=> (S)-3-Methyl-2-oxopentanoic acid + L-Glutamate (R02199, EC 2.6.1.42). Catalysed by branched-chain amino acid aminotransferase: Suden_1877.
